A KEGG organism pathway
Organism: Mycolicibacterium chitae (Prokaryotes > Bacteria > Actinomycetota > Mycolicibacterium)
Projected from a reference pathway through KEGG orthologs, so not all of it need apply to this organism.

## Genes
- trpE (MCHIJ_40440): anthranilate synthase component 1 [K01657; EC 4.1.3.27]
- aroG (MCHIJ_34540): phospho-2-dehydro-3-deoxyheptonate aldolase AroG [K01626; EC 2.5.1.54]
- MCHIJ_52020: phospho-2-dehydro-3-deoxyheptonate aldolase [K01626; EC 2.5.1.54]
- gadB (MCHIJ_52160): glutamate decarboxylase [K01580; EC 4.1.1.15]
- MCHIJ_09630: ABC transporter substrate-binding protein [K02055]
- MCHIJ_09610: ABC transporter permease [K02053]
- MCHIJ_09620: ABC transporter permease [K02054]
- MCHIJ_09600: ABC transporter ATP-binding protein [K02052]
- MCHIJ_09220: amino acid ABC transporter [K01999]
- MCHIJ_35300: amino acid ABC transporter substrate-binding protein [K01999]
- MCHIJ_27690: ABC transporter substrate-binding protein [K01999]
- MCHIJ_32350: amino acid ABC transporter [K01999]
- MCHIJ_35360: branched chain amino acid ABC transporter substrate-binding protein [K01999]
- MCHIJ_10610: hypothetical protein [K01999]
- MCHIJ_10750: hypothetical protein [K01999]
- MCHIJ_35340: hypothetical protein [K01997]
- MCHIJ_27700: branched-chain amino acid ABC transporter permease [K01997]
- MCHIJ_32340: branched-chain amino acid ABC transporter permease [K01997]
- MCHIJ_09210: branched-chain amino acid ABC transporter permease [K01997]
- MCHIJ_35330: branched-chain amino acid ABC transporter permease [K01998]
- MCHIJ_27710: branched-chain amino acid ABC transporter permease [K01998]
- MCHIJ_32330: branched-chain amino acid ABC transporter permease [K01998]
- MCHIJ_09200: branched-chain amino acid ABC transporter permease [K01998]
- MCHIJ_35320: hypothetical protein [K01995]
- livG (MCHIJ_27720): ABC transporter ATP-binding protein [K01995]
- MCHIJ_32320: ABC transporter ATP-binding protein [K01995]
- MCHIJ_09190: ABC transporter ATP-binding protein [K01995]
- MCHIJ_27730: ABC transporter ATP-binding protein [K01996]
- MCHIJ_32310: ABC transporter ATP-binding protein [K01996]
- MCHIJ_35310: ABC transporter ATP-binding protein [K01996]
- MCHIJ_09180: ABC transporter ATP-binding protein [K01996]
- MCHIJ_28530: acyl-CoA synthetase [K01897; EC 6.2.1.3]
- fadD15 (MCHIJ_34450): long-chain-fatty-acid--CoA ligase FadD15 [K01897; EC 6.2.1.3]
- MCHIJ_52290: acyl-CoA synthetase [K01897; EC 6.2.1.3]
- MCHIJ_02060: acyl-CoA synthetase [K01897; EC 6.2.1.3]
- MCHIJ_02270: acyl-CoA synthetase [K01897; EC 6.2.1.3]
- fadD4 (MCHIJ_11260): fatty-acid--CoA ligase FadD4 [K01897; EC 6.2.1.3]
- MCHIJ_11410: acyl-CoA synthetase [K01897; EC 6.2.1.3]
- MCHIJ_18300: putative Crp/Fnr-family transriptional regulator [K10914]
- ribD (MCHIJ_41680): bifunctional diaminohydroxyphosphoribosylaminopyrimidine deaminase/5-amino-6-(5-phosphoribosylamino)uracil reductase [K11752; EC 3.5.4.26, 1.1.1.193]
- dppA (MCHIJ_18410): peptide ABC transporter substrate-binding protein [K15580]
- MCHIJ_33400: ABC transporter substrate-binding protein [K02035]
- MCHIJ_42870: hypothetical protein [K02035]
- MCHIJ_45130: hypothetical protein [K02035]
- MCHIJ_09410: peptide ABC transporter substrate-binding protein [K02035]
- MCHIJ_33390: peptide ABC transporter permease [K02033]
- MCHIJ_45140: ABC transporter permease [K02033]
- MCHIJ_09400: peptide ABC transporter permease [K02033]
- MCHIJ_33380: ABC transporter permease [K02034]
- MCHIJ_45150: ABC transporter permease [K02034]
- MCHIJ_09390: peptide ABC transporter ATP-binding protein [K02031, K02034]
- MCHIJ_33370: ABC transporter ATP-binding protein [K02031, K02032]
- MCHIJ_45160: hypothetical protein [K02031]
- MCHIJ_09380: hypothetical protein [K02032]
- yidC (MCHIJ_15160): membrane protein insertase YidC [K03217]
- secE (MCHIJ_01630): protein translocase subunit SecE [K03073]
- MCHIJ_41510: putative protein-export membrane protein SecG [K03075]
- secY (MCHIJ_00780): protein translocase subunit SecY [K03076]
- yajC (MCHIJ_42900): preprotein translocase subunit YajC [K03210]
- secA2 (MCHIJ_37470): protein translocase subunit SecA 2 [K03070; EC 7.4.2.8]
- secA1 (MCHIJ_49960): protein translocase subunit SecA 1 [K03070; EC 7.4.2.8]
- ftsY (MCHIJ_45510): signal recognition particle receptor FtsY [K03110]
- ffh (MCHIJ_45470): signal recognition particle protein [K03106; EC 3.6.5.4]

## Compounds on the reference map, across all species
Oxygen; Orthophosphate; Sulfate; Succinate semialdehyde; 4-Aminobutanoate; L-Noradrenaline; L-Adrenaline; L-Fucose; N-Butyryl-L-homoserine lactone; N-(3-Oxooctanoyl)homoserine lactone; N-Heptanoylhomoserine lactone; N-(3-Hydroxy-7-cis-tetradecenoyl)homoserine lactone; 2-Heptyl-3-hydroxy-quinolone; AI-2; 3',5'-Cyclic diGMP; CAI-1; N-Acyl-L-homoserine lactone; cis-11-Methyl-2-dodecenoic acid; 2-Heptyl-4(1H)-quinolone; N-(4-Coumaroyl)-L-homoserine lactone; (4S)-4-Hydroxy-5-phosphooxypentane-2,3-dione; N-(3-Hydroxybutanoyl)-L-homoserine lactone; N-Hexanoyl-L-homoserine lactone; N-(3-Oxohexanoyl)-L-homoserine lactone; N-Octanoyl-L-homoserine lactone; N-3-Hydroxyoctanoyl-L-homoserine lactone; N-3-Oxo-dodecanoyl-L-homoserine lactone; cis-2-Dodecenoic acid; AIP-1; CSP; CSP; Blp; SHP2; SHP3; cCF10; iCF10; cAD1; iAD1; ComX pheromone; PhrA pentapeptide; PhrC pentapeptide; PhrE pentapeptide; PhrF pentapeptide; PhrG pentapeptide; PhrH pentapeptide; PhrK pentapeptide; NprX peptide; PapR peptide; AIP-2; AIP-3; AIP-4; AgrD peptide; AgrD1 peptide; GBAP; R-THMF

This pathway is Quorum sensing - Mycolicibacterium chitae.
KEGG pathway mcht02024
Class: Cellular Processes > Cellular community - prokaryotes

Quorum sensing (QS) is a regulatory system that allows bacteria to share information about cell density and adjust gene expression accordingly. All QS bacteria produce and release chemical signal molecules called autoinducers (AIs) that increase in concentration as a function of cell density. The most commonly studied AIs belong to one of the following three categories: acylated homoserine lactones, also referred to as AI-1, used by Gram-negative bacteria; peptide signals, used by Gram-positive bacteria; and AI-2, used by both Gram-negative and Gram-positive bacteria. QS can be divided into at least 4 steps: production of AIs by the bacterial cell; release of AIs, either actively or passively, into the surrounding environment; recognition of AIs by specific receptors; and leading to changes in gene regulation once they exceed a threshold concentration. The processes controlled by QS include virulence, competence, conjugation, antibiotic production, motility, sporulation, and biofilm formation.

## Related pathways
- Flagellar assembly
